# Ebp
Organism: Mus musculus (translated from human by orthology)
Evidence: text mining, prediction, high-throughput screens or automatic expansion of pathway diagrams; not curated as such by hand
Identifier: P70245
Protein name: 3-beta-hydroxysteroid-Delta(8),Delta(7)-isomerase

Text-mined or predicted regulation:
Cebpb (CCAAT/enhancer-binding protein beta) induces transcription of Ebp [ExTRI; PMID 10542314, 11711437, 15299028, 18396140, 18622014, 18694725, 18761321, 19164449, 19324970, 19663997, 19782405, 21268070, 21883217, 24216764]
Cebpg (CCAAT/enhancer-binding protein gamma) induces transcription of Ebp [ExTRI; PMID 12736252, 17951535, 2167445, 8946919]
Sp1 induces transcription of Ebp [ExTRI; PMID 11139605, 17273900, 20506344]
Cebpd (CCAAT/enhancer-binding protein delta) induces transcription of Ebp [ExTRI; PMID 10745028, 17704518]
Jun (Transcription factor Jun) induces transcription of Ebp [ExTRI; PMID 12215258, 17273900]
Nkx2-1 (Homeobox protein Nkx-2.1) induces transcription of Ebp [ExTRI; PMID 11682631, 9528987]
Atf2 (Cyclic AMP-dependent transcription factor ATF-2) induces transcription of Ebp [ExTRI; PMID 12215258]
Atf3 (Cyclic AMP-dependent transcription factor ATF-3) induces transcription of Ebp [ExTRI; PMID 22475484]
Atf5 (Cyclic AMP-dependent transcription factor ATF-5) induces transcription of Ebp [ExTRI; PMID 24216764]
Dnmt1 (DNA (cytosine-5)-methyltransferase 1) induces transcription of Ebp [ExTRI; PMID 11089549]
Egr2 (E3 SUMO-protein ligase EGR2) induces transcription of Ebp [ExTRI; PMID 18396140]
Hif1a (Hypoxia-inducible factor 1-alpha) induces transcription of Ebp [ExTRI; PMID 18024476]
Myb induces transcription of Ebp [ExTRI; PMID 10542314]
Myc (Myc proto-oncogene protein) induces transcription of Ebp [ExTRI; PMID 17471507]
Ncor2 induces transcription of Ebp [ExTRI; PMID 15870285]
Nr4a1 (Nuclear receptor subfamily 4 group A member 1) induces transcription of Ebp [ExTRI; PMID 18996961]
Rel induces transcription of Ebp [ExTRI; PMID 17273900]
Rora (Nuclear receptor ROR-alpha) induces transcription of Ebp [ExTRI; PMID 19324970]
Tp63 (Tumor protein 63) induces transcription of Ebp [ExTRI; PMID 22249251]
Zbtb17 (Zinc finger and BTB domain-containing protein 17) induces transcription of Ebp [ExTRI; PMID 20426839]
Transcription factors without a cited paper, each regulates transcription of Ebp: E2f4, Egr1, Fos, Gata2, Gata3 [PAZAR, DoRothEA confidence D]; Ets1 [ARACNe-GTEx, PAZAR, DoRothEA confidence D]; Nfyb [ReMap, DoRothEA confidence D]